MapMan bin: RNA biosynthesis > RNA polymerase II-dependent transcription > transcription co-activation > MEDIATOR complex > head module > component MED6
Species: Chlamydomonas reinhardtii
Database: MapMan bin assignment (PLAZA 5.0)
Identifier: 15.3.4.4.1.1
Parent bin: RNA biosynthesis > RNA polymerase II-dependent transcription > transcription co-activation > MEDIATOR complex > head module

Genes assigned to this bin (1):
- CHLRE_11g467659v5 (uncharacterized protein)
